Transport, Outer Membrane in Psychroflexus salarius DSM 25661
Subsystem of EMBL GEMs Psychroflexus salarius DSM 25661, a genome-scale metabolic model of Psychroflexus salarius DSM 25661. It holds 12 reactions and 3 genes.
The model file names no subsystems; reactions are grouped by the subsystem or pathway that their identifiers have in BiGG, VMH, KEGG or MetaCyc, so a group may be only a fragment of its pathway.

1. 2-oxobutanoate transport via diffusion (extracellular to periplasm)
   2-Oxobutanoate [extracellular space] ⇌ 2-Oxobutanoate [periplasm]
   Genes: WP_073192672.1 or WP_073192769.1

2. 3-methylbutanoic acid transport via diffusion (extracellular to periplasm)
   3-Methylbutanoic acid [extracellular space] ⇌ 3-Methylbutanoic acid [periplasm]
   Genes: WP_073192672.1 or WP_073192769.1

3. Arsenate transporter (extracellular to periplasm)
   Arsenate [extracellular space] ⇌ Arsenate [periplasm]
   Genes: WP_073192672.1 or WP_073192769.1

4. Fe-enterobactin transport via ton system (extracellular)
   Fe-enterobactin [extracellular space] + H+ [periplasm] → H+ [cytosol] + Fe-enterobactin [periplasm]

5. Ferroxamine transport via ton system (extracellular)
   Ferroxamine [extracellular space] + H+ [periplasm] → H+ [cytosol] + Ferroxamine [periplasm]

6. Guanine transport via diffusion (extracellular to periplasm)
   Guanine [extracellular space] ⇌ Guanine [periplasm]
   Genes: WP_073192672.1 or WP_073192769.1

7. Hexadecanoate transport via facilitated irreversible diffusion (extracellular to periplasm)
   Hexadecanoate (n-C16:0) [extracellular space] → Hexadecanoate (n-C16:0) [periplasm]
   Genes: WP_073193704.1

8. Isobutyrate transport via diffusion (extracellular to periplasm)
   Isobutyrate [extracellular space] ⇌ Isobutyrate [periplasm]
   Genes: WP_073192672.1 or WP_073192769.1

9. KDO(2)-lipid IV A transport via vector (periplasm to extracellular)
   KDO(2)-lipid IV(A) [periplasm] → KDO(2)-lipid IV(A) [extracellular space]

10. Salmochelin S4 Fe III transport via ton system extracellular
   H+ [periplasm] + Salmochelin-S4-Fe-III [extracellular space] → H+ [cytosol] + Salmochelin-S4-Fe-III [periplasm]

11. Toluene  outer membrane porin transport
   Toluene [extracellular space] ⇌ Toluene [periplasm]
   Genes: WP_073192672.1 or WP_073192769.1

12. Tetradecenoate transport via facilitated irreversible diffusion (extracellular to periplasm)
   Tetradecenoate (n-C14:1) [extracellular space] → Tetradecenoate (n-C14:1) [periplasm]
   Genes: WP_073193704.1

Genes: WP_073192672.1, WP_073192769.1, WP_073193704.1